Gudongella_oleilytica_strain_W6 (FreilichLab/Supplementary_methanogenesis): Glutathione metabolism
Organism: Gudongella oleilytica
4 reactions and 10 genes.
The model file names no subsystems; reactions are grouped by the subsystem or pathway that their identifiers have in BiGG, VMH, KEGG or MetaCyc, so a group may be only a fragment of its pathway.

1. gamma-L-Glutamyl-L-cysteinyl-glycine:spermidine amidase, EC 3.5.1.-, 3.5.1.78
   H2O + Glutathionylspermidine ⇌ GSH + Spermidine  (cytosol_0)
   Genes: fig_6666666_941699_peg_1554 or fig_6666666_941699_peg_105

2. glutathione gamma glutamylaminopeptidase, EC 2.3.2.2, 3.4.19.13
   H2O + GSH ⇌ L-Glutamate + Cys-Gly  (cytosol_0)
   Genes: fig_6666666_941699_peg_440

3. L cysteinylglycine dipeptidase, EC 3.4.11.1, 3.4.11.2, 3.4.11.23
   Cys-Gly + H2O ⇌ Glycine + L-Cysteine  (cytosol_0)
   Genes: fig_6666666_941699_peg_1685 or fig_6666666_941699_peg_776

4. Thiosulfate:thiol sulfurtransferase, EC 2.8.1.3
   H2S2O3 + 2 GSH + H+ ⇌ Sulfite + Oxidized glutathione + H2S  (cytosol_0)
   Genes: fig_6666666_941699_peg_2076 or fig_6666666_941699_peg_1251 or fig_6666666_941699_peg_2302 or fig_6666666_941699_peg_71 or fig_6666666_941699_peg_2168